Entner-Doudoroff pathway in Pseudomonas panipatensis

Class: Carbohydrate metabolism. Proteins placed by automatic annotation (unreviewed entries).

Member: phosphogluconate dehydratase (EC 4.2.1.12). Genes: edd (SAMN05216272_101395, A0A1G8C5G6)
  6-phospho-D-gluconate = 2-dehydro-3-deoxy-6-phospho-D-gluconate + H2O [RHEA:17277]
